Protein homeostasis > ubiquitin-proteasome system > membrane-associated protein degradation > ER-associated protein degradation (ERAD) > substrate processing > deglycosylating peptide:N-glycanase (PNG1)
Sequoiadendron giganteum, MapMan bin assignment (PLAZA 5.0)

Identifier: 19.2.4.2.3.4
Parent bin: Protein homeostasis > ubiquitin-proteasome system > membrane-associated protein degradation > ER-associated protein degradation (ERAD) > substrate processing

Genes assigned to this bin (1):
- SEGI_17604
